Carbohydrate-active enzymes of one genome, by CAZy family (locus or protein name [GenBank protein]).
Glycoside Hydrolases (GH) in 39 proteins; GlycosylTransferases (GT) in 47 proteins; Polysaccharide Lyases (PL) in 7 proteins; Carbohydrate Esterases (CE) in 2 proteins; Auxiliary Activitys (AA) in 1 proteins; Carbohydrate-Binding Modules (CBM) in 9 proteins

GH1 (1): ACTACT_09170 [XYQ61456.1]
GH3 (5): ACTACT_11795 [XYQ61896.1]; ACTACT_04595 [XYQ62124.1]; ACTACT_16210 (BglX) [XYQ57944.1]; ACTACT_12505 (NagZ) [XYQ62029.1]; ACTACT_11220 [XYQ61791.1]
GH5 (1): ACTACT_19315 [XYQ58508.1]
GH10 (1): ACTACT_18810 [XYQ62249.1]
GH13 (4): ACTACT_08140 (TreS) [XYQ61271.1]; ACTACT_08135 [XYQ61270.1]; ACTACT_09450 (TreS) [XYQ61508.1]; ACTACT_11015 [XYQ61754.1]
GH15 (2): ACTACT_07160 [XYQ61084.1]; ACTACT_10970 [XYQ61746.1]
GH18+CBM12 (1): ACTACT_20230 [XYQ58677.1]
GH19 (1): ACTACT_19215 [XYQ58489.1]
GH23 (4): ACTACT_02070 (MltF) [XYQ60140.1]; ACTACT_05980 [XYQ60868.1]; ACTACT_12570 [XYQ62042.1]; ACTACT_01685 [XYQ60068.1]
GH23+CBM50+CBM50+CBM50 (1): ACTACT_04495 [XYQ60588.1]
GH32 (1): ACTACT_25705 [XYQ59673.1]
GH33 (1): ACTACT_13640 [XYQ57470.1]
GH39 (1): ACTACT_12625 [XYQ62053.1]
GH68 (2): ACTACT_25675 [XYQ59668.1]; ACTACT_06195 [XYQ60909.1]
GH73 (1): ACTACT_13455 (FlgJ) [XYQ57434.1]
GH77 (1): ACTACT_11010 (MalQ) [XYQ61753.1]
GH102 (1): ACTACT_00190 (MltA) [XYQ59792.1]
GH103 (2): ACTACT_18095 [XYQ58286.1]; ACTACT_18125 (MltB) [XYQ58292.1]
GH128 (1): ACTACT_11205 [XYQ62181.1]
GH186 (2): ACTACT_23830 [XYQ59334.1]; ACTACT_21725 [XYQ58948.1]
GHnc (2): ACTACT_25815 [XYQ62314.1]; ACTACT_03030 [XYQ60317.1]
GT2 (14): ACTACT_06375 [XYQ60945.1]; ACTACT_00355 [XYQ62096.1]; ACTACT_00415 [XYQ59826.1]; ACTACT_11045 [XYQ61760.1]; ACTACT_24120 [XYQ59387.1]; ACTACT_23835 (MdoH) [XYQ59335.1]; ACTACT_01055 (Alg8) [XYQ59948.1]; ACTACT_12205 [XYQ61969.1]; ACTACT_01450 [XYQ60023.1]; ACTACT_13435 [XYQ57430.1]; ACTACT_21840 [XYQ58966.1]; ACTACT_12225 [XYQ61973.1]; ACTACT_00380 [XYQ59819.1]; ACTACT_09120 (ArnC) [XYQ61447.1]
GT2+GT2 (3): ACTACT_13440 [XYQ57431.1]; ACTACT_00365 [XYQ59816.1]; ACTACT_00395 [XYQ59822.1]
GT4 (10): ACTACT_24615 [XYQ59480.1]; ACTACT_00785 [XYQ59897.1]; ACTACT_12235 [XYQ61975.1]; ACTACT_09180 [XYQ61458.1]; ACTACT_24580 [XYQ59473.1]; ACTACT_12630 [XYQ62054.1]; ACTACT_12635 [XYQ62055.1]; ACTACT_12620 [XYQ62052.1]; ACTACT_12230 [XYQ61974.1]; ACTACT_12240 [XYQ61976.1]
GT5 (1): ACTACT_11000 (GlgA) [XYQ61751.1]
GT9 (2): ACTACT_24575 (WaaC) [XYQ59472.1]; ACTACT_24570 (WaaF) [XYQ59471.1]
GT19 (1): ACTACT_02495 (LpxB) [XYQ60222.1]
GT28 (1): ACTACT_16800 (MurG) [XYQ58057.1]
GT30 (1): ACTACT_24680 (WaaA) [XYQ59493.1]
GT35 (1): ACTACT_23815 [XYQ59331.1]
GT51 (4): ACTACT_26140 (MrcB) [XYQ59756.1]; ACTACT_23960 [XYQ62298.1]; ACTACT_18245 (PbpC) [XYQ58313.1]; ACTACT_20080 (MtgA) [XYQ58648.1]
GT73 (1): ACTACT_08170 [XYQ61277.1]
GT83 (1): ACTACT_09135 (ArnT) [XYQ61450.1]
GT104 (1): ACTACT_14365 (EarP) [XYQ57599.1]
GT119 (2): ACTACT_16805 (FtsW) [XYQ58058.1]; ACTACT_18130 (RodA) [XYQ62240.1]
GTnc (4): ACTACT_24630 [XYQ59483.1]; ACTACT_13570 [XYQ57456.1]; ACTACT_07895 [XYQ61222.1]; ACTACT_00880 [XYQ59916.1]
PL1 (2): ACTACT_16175 [XYQ57939.1]; ACTACT_15425 [XYQ57797.1]
PL3 (1): ACTACT_01660 [XYQ60063.1]
PL5 (1): ACTACT_01025 [XYQ59942.1]
PL7 (2): ACTACT_12965 [XYQ57339.1]; ACTACT_24510 [XYQ59460.1]
PL9 (1): ACTACT_00030 [XYQ62087.1]
CE4 (1): ACTACT_04760 (PuuE) [XYQ60635.1]
CE11 (1): ACTACT_16770 (LpxC) [XYQ58051.1]
AA10 (1): ACTACT_09660 [XYQ62157.1]
CBM48+GH13 (3): ACTACT_08145 (GlgB) [XYQ61272.1]; ACTACT_11005 (TreZ) [XYQ61752.1]; ACTACT_11025 (GlgX) [XYQ61756.1]
CBM50 (4): ACTACT_21055 (LysM) [XYQ58829.1]; ACTACT_22080 [XYQ59011.1]; ACTACT_24830 [XYQ59519.1]; ACTACT_02580 [XYQ60237.1]

Together, these records describe Pseudomonas syringae 11C.